One subsystem of phaeogem Chrysoparadoxa australica, a genome-scale metabolic model of Chrysoparadoxa australica: 3 reactions and 22 genes.

reaction | equation | compartment | EC | gene rule | PMID
ATP:D-fructose 6-phosphotransferase | β-D-fructofuranose + ATP -> H+ + β-D-fructofuranose 6-phosphate + ADP | cytosol | - | (C_australica_Contig_5627_1_1) or (C_australica_Contig_561_7_1) or (C_australica_Contig_47_9_2) or (C_australica_Contig_10001_1_1 and C_australica_Contig_3783_1_1 and C_australica_Contig_7863_1_1) or (C_australica_Contig_792_3_1) or (C_australica_Contig_7863_1_1) or (C_australica_Contig_177_17_1) | -
beta-D-Glucose 6-phosphate ketol-isomerase | α-D-glucose 6-phosphate <-> β-D-fructofuranose 6-phosphate | cytosol | - | (C_australica_Contig_1180_1_2) or (C_australica_Contig_184_12_3) or (C_australica_Contig_15816_1_1 and C_australica_Contig_892_4_2) or (C_australica_Contig_15816_1_1) or (C_australica_Contig_2768_1_1) or (C_australica_Contig_17759_1_1 and C_australica_Contig_11440_1_1 and C_australica_Contig_7931_1_1) or (C_australica_Contig_11440_1_1) or (C_australica_Contig_195_1_6 and C_australica_Contig_458_1_13) | -
ATP:D-glucose 6-phosphotransferase | D-glucopyranose + ATP -> D-glucopyranose 6-phosphate + ADP + H+ | cytosol | - | (C_australica_Contig_675_5_1) or (C_australica_Contig_1274_6_1) or (C_australica_Contig_47_9_2) or (C_australica_Contig_561_7_1) or (C_australica_Contig_2041_3_1) or (C_australica_Contig_4008_1_1) or (C_australica_Contig_2041_3_1 and C_australica_Contig_4008_1_1) | -

Genes: C_australica_Contig_5627_1_1, C_australica_Contig_561_7_1, C_australica_Contig_47_9_2, C_australica_Contig_10001_1_1, C_australica_Contig_3783_1_1, C_australica_Contig_7863_1_1, C_australica_Contig_792_3_1, C_australica_Contig_177_17_1, C_australica_Contig_675_5_1, C_australica_Contig_1274_6_1, C_australica_Contig_2041_3_1, C_australica_Contig_4008_1_1, C_australica_Contig_1180_1_2, C_australica_Contig_184_12_3, C_australica_Contig_15816_1_1, C_australica_Contig_892_4_2, C_australica_Contig_2768_1_1, C_australica_Contig_17759_1_1, C_australica_Contig_11440_1_1, C_australica_Contig_7931_1_1, C_australica_Contig_195_1_6, C_australica_Contig_458_1_13

Subsystem: sucrose degradation III (sucrose invertase)